Thiamine biosynthesis in Methanomassiliicoccales archaeon LGM-DZ1

Genome GCA_030168595.1 (Thermoplasmatota); 9 of 11 orthologous groups present.

- ThiC, 4-amino-2-methyl-5-hydroxymethylpyrimidine (HMP) synthase ThiC (COG0422; EC 4.1.99.17): O8W32_05570 (WII08641.1, 441 aa)
- ThiD, Hydroxymethylpyrimidine/phosphomethylpyrimidine kinase (COG0351; EC 2.7.1.49;EC 2.7.4.7): O8W32_02195 (WII09655.1, 428 aa)
- ThiS, Sulfur carrier protein ThiS (COG2104): O8W32_02215 (WII09659.1, 64 aa)
- ThiE, Thiamine monophosphate synthase (COG0352; EC 2.5.1.3): O8W32_02210 (WII09658.1, 212 aa), O8W32_02235 (WII09662.1, 198 aa)
- ThiI, Adenylyl- and sulfurtransferase ThiI (COG0301; EC 2.8.1.4): O8W32_04125 (WII10012.1, 291 aa), O8W32_05830 (WII08691.1, 208 aa)
- ThiH, 2-iminoacetate synthase ThiH (COG1060; EC 4.1.99.19): O8W32_02230 (WII09661.1, 389 aa)
- ThiL, Thiamine monophosphate kinase (COG0611; EC 2.7.4.16): O8W32_06355 (WII08791.1, 319 aa)
- ThiM, Hydroxyethylthiazole kinase (COG2145; EC 2.7.1.50): O8W32_02205 (WII09657.1, 264 aa)
- ThiR, Thiamin biosynthesis enzyme, contains thiamin monophosphate synthase domain (COG1992): O8W32_02195 (WII09655.1, 428 aa)
Not found in this genome: ThiG (COG2022), ThiN (COG1564)
